Organism: Vanilla planifolia
Source: MapMan bin assignment (PLAZA 5.0)

Genes assigned to this bin (1):
- HPP92_015181

MapMan bin: Cell wall organisation > cell wall proteins > hydroxyproline-rich glycoprotein activities > extensin activities > extensin glycosylation > extensin beta-1,2-arabinosyltransferase
Identifier: 21.4.1.3.3.2
Parent bin: Cell wall organisation > cell wall proteins > hydroxyproline-rich glycoprotein activities > extensin activities > extensin glycosylation
